Organism: Methylocystis bryophila. Proteins placed by automatic annotation (unreviewed entries).

Sub-pathway: sirohydrochlorin from precorrin-2
Step 1 of 1: precorrin-2 dehydrogenase (EC 1.3.1.76). Genes: B1812_08875 (A0A1W6N108)
  precorrin-2 + NAD(+) = sirohydrochlorin + NADH + 2 H(+) [RHEA:15613]

Pathway: siroheme biosynthesis (porphyrin-containing compound metabolism) in Methylocystis bryophila.
